CTP biosynthesis via de novo pathway in Bifidobacterium aerophilum

Class: Pyrimidine metabolism. Proteins placed by automatic annotation (unreviewed entries).

Sub-pathway: UDP from UMP (UMPK route)
Step 1 of 1: UMP kinase (EC 2.7.4.22). Genes: pyrH (GFD25_06455, A0A6N9Z560)
  UMP + ATP = UDP + ADP [RHEA:24400]

Sub-pathway: CTP from UDP
Step 2 of 2: CTP synthase (glutamine hydrolyzing) (EC 6.3.4.2). Genes: pyrG (GFD25_04765, A0A6N9Z5A5)
  UTP + L-glutamine + ATP + H2O = CTP + L-glutamate + ADP + phosphate + 2 H(+) [RHEA:26426]
  UTP + NH4(+) + ATP = CTP + ADP + phosphate + 2 H(+) [RHEA:16597]
  L-glutamine + H2O = L-glutamate + NH4(+) [RHEA:15889]
